A KEGG organism pathway
Organism: Agarivorans sp. OAG1 (Prokaryotes > Bacteria > other Gammaproteobacteria > Agarivorans)
Genes are placed on KEGG's reference pathway by orthology. The organism may not use every step.

Genes:
gspC (OAG1_03000): general secretion pathway protein C [K02452]
gspD (OAG1_03010): general secretion pathway protein D [K02453]
gspE (OAG1_03020): type II secretion system protein GspE [K02454; EC 7.4.2.8]
gspF (OAG1_03030): general secretion pathway protein F [K02455]
gspG (OAG1_03040): general secretion pathway protein G [K02456]
OAG1_03050: general secretion pathway protein H [K02457]
gspI (OAG1_03060): general secretion pathway protein I [K02458]
gspJ (OAG1_03070): general secretion pathway protein J [K02459]
gspK (OAG1_03080): general secretion pathway protein K [K02460]
gspL (OAG1_03090): general secretion pathway protein L [K02461]
epsM (OAG1_03100): general secretion pathway protein M [K02462]
secA (OAG1_35150): protein translocase subunit SecA [K03070; EC 7.4.2.8]
secB (OAG1_36950): preprotein translocase subunit SecB [K03071]
secE (OAG1_36550): preprotein translocase subunit SecE [K03073]
secF_1 (OAG1_12220): preprotein translocase subunit SecF [K03074]
secF_2 (OAG1_27240): preprotein translocase subunit SecF [K03074]
secG (OAG1_30020): preprotein translocase subunit SecG [K03075]
secY (OAG1_04000): preprotein translocase subunit SecY [K03076]
ffh (OAG1_13120): signal recognition particle protein [K03106; EC 3.6.5.4]
OAG1_37240: fused signal recognition particle receptor [K03110]
tatA (OAG1_00730): sec-independent protein translocase protein TatA [K03116]
OAG1_20300: sec-independent protein translocase protein TatA [K03116]
tatB (OAG1_00740): sec-independent protein translocase protein TatB [K03117]
OAG1_20310: sec-independent protein translocase protein TatB [K03117]
tatC (OAG1_00750): sec-independent protein translocase protein TatC [K03118]
yajC (OAG1_27260): preprotein translocase subunit YajC [K03210]
yidC (OAG1_42190): YidC/Oxa1 family membrane protein insertase [K03217]
OAG1_01490: type VI secretion system protein ImpL [K11891]
OAG1_01480: type VI secretion system protein ImpK [K11892]
OAG1_01620: type VI secretion system secreted protein VgrG [K11904]
OAG1_01460: type VI secretion system protein VasD [K11906]
OAG1_01600: type VI secretion system protein VasG [K11907]
OAG1_01450: type VI secretion system protein [K11913]
OAG1_01510: serine/threonine protein phosphatase Stp1 [K11915; EC 3.1.3.16]

Name of this pathway: Bacterial secretion system - Agarivorans sp. OAG1
KEGG pathway agar03070
Class: Environmental Information Processing > Membrane transport

Gram-negative bacteria secrete a wide range of proteins whose functions include biogenesis of organelles, such as pilli and flagella, nutrient acquisition, virulence, and efflux of drugs and other toxins. Six distinct secretion systems have been shown to mediate protein export through the inner and outer membranes of Gram-negative bacteria. These pathways are highly conserved throughout the Gram-negative bacterial species. In Gram-positive bacteria, secreted proteins are commonly translocated across the single membrane by the Sec pathway or the two-arginine (Tat) pathway.
